L-tryptophan biosynthesis in Deinococcus hopiensis KR-140

Class: Amino-acid biosynthesis. Proteins placed by automatic annotation (unreviewed entries).

Sub-pathway: L-tryptophan from chorismate
Step 1 of 5: anthranilate synthase (EC 4.1.3.27). Genes: trpE (SAMN00790413_02037, A0A1W1VJW2)
  chorismate + L-glutamine = anthranilate + pyruvate + L-glutamate + H(+) [RHEA:21732]
Step 2 of 5: anthranilate phosphoribosyltransferase (EC 2.4.2.18). Genes: trpD (SAMN00790413_02034, A0A1W1VKR6)
  N-(5-phospho-beta-D-ribosyl)anthranilate + diphosphate = 5-phospho-alpha-D-ribose 1-diphosphate + anthranilate [RHEA:11768]
Step 3 of 5: phosphoribosylanthranilate isomerase (EC 5.3.1.24). Genes: trpF (SAMN00790413_03198, A0A1W1VS41)
  N-(5-phospho-beta-D-ribosyl)anthranilate = 1-(2-carboxyphenylamino)-1-deoxy-D-ribulose 5-phosphate [RHEA:21540]
Step 4 of 5: indole-3-glycerol-phosphate synthase (EC 4.1.1.48). Genes: SAMN00790413_02413 (A0A1W1VMA7)
  1-(2-carboxyphenylamino)-1-deoxy-D-ribulose 5-phosphate + H(+) = (1S,2R)-1-C-(indol-3-yl)glycerol 3-phosphate + CO2 + H2O [RHEA:23476]
Step 5 of 5: tryptophan synthase (EC 4.2.1.20). Genes: trpA (SAMN00790413_01520, A0A1W1VG60), trpB (SAMN00790413_01519, A0A1W1VGG1)
  (1S,2R)-1-C-(indol-3-yl)glycerol 3-phosphate + L-serine = D-glyceraldehyde 3-phosphate + L-tryptophan + H2O [RHEA:10532]
